# Polyketide sugar unit biosynthesis - Vulcanimicrobium alpinum
KEGG pathway vab00523
Organism: Vulcanimicrobium alpinum (Prokaryotes > Bacteria > Vulcanimicrobiota > Vulcanimicrobium)
Derived from the reference map by orthology, which does not show that the pathway is active here.
Class: Metabolism > Metabolism of terpenoids and polyketides

## dTDP-L-Rha biosynthesis, Glc-1P => dTDP-L-Rha (module M00793, complete in this genome)
1) D-Glucose 1-phosphate => dTDP-glucose. dTTP + D-Glucose 1-phosphate <=> Diphosphate + dTDP-glucose (R02328, EC 2.7.7.24). Catalysed by glucose-1-phosphate thymidylyltransferase: WPS_29240.
2) dTDP-glucose => dTDP-4-oxo-6-deoxy-D-glucose. dTDP-glucose <=> dTDP-4-oxo-6-deoxy-D-glucose + H2O (R06513, EC 4.2.1.46). Catalysed by dTDP-glucose 4,6-dehydratase: WPS_29250, wcaG (WPS_29460).
3) dTDP-4-oxo-6-deoxy-D-glucose <=> dTDP-4-dehydro-beta-L-rhamnose (R06514, EC 5.1.3.13). Catalysed by dTDP-4-dehydrorhamnose 3,5-epimerase: WPS_15200.
4) dTDP-4-dehydro-beta-L-rhamnose => dTDP-L-rhamnose. dTDP-L-rhamnose + NADP+ <=> dTDP-4-dehydro-beta-L-rhamnose + NADPH + H+ (R02777, EC 1.1.1.133). Catalysed by dTDP-4-dehydrorhamnose reductase: WPS_26450, WPS_29230.

## Modules complete in this genome
- dTDP-L-Rha biosynthesis, Glc-1P => dTDP-L-Rha (M00793)
